Chloroalkane and chloroalkene degradation - Streptococcus ilei I-P16
KEGG pathway sip00625
Organism: Streptococcus ilei I-P16 (Prokaryotes > Bacteria > Bacilli > Streptococcus)
Genes are placed on KEGG's reference pathway by orthology. The organism may not use every step.
Class: Metabolism > Xenobiotics biodegradation and metabolism

[Reactions]
- trans-3-Chloro-2-propene-1-ol => trans-3-Chloroallyl aldehyde. trans-3-Chloro-2-propene-1-ol + NAD+ <=> trans-3-Chloroallyl aldehyde + NADH + H+ (R05233, EC 1.1.1.1). Catalysed by acetaldehyde dehydrogenase / alcohol dehydrogenase: N597_09515; alcohol dehydrogenase, propanol-preferring: N597_01360.
- cis-3-Chloro-2-propene-1-ol => cis-3-Chloroallyl aldehyde. cis-3-Chloro-2-propene-1-ol + NAD+ <=> cis-3-Chloroallyl aldehyde + NADH + H+ (R05234, EC 1.1.1.1). Catalysed by acetaldehyde dehydrogenase / alcohol dehydrogenase: N597_09515; alcohol dehydrogenase, propanol-preferring: N597_01360.

[Compounds on the reference map, across all species]
CO2; Acetyl-CoA; Glyoxylate; Formate; Formaldehyde; Acetaldehyde; Glycolate; Oxalate; 3-Oxopropanoate; CO; Ethylene glycol; Acetylene; Dichloromethane; Ethylene; Ethylene oxide; trans-1,3-Dichloropropene; cis-1,3-Dichloropropene; trans-3-Chloro-2-propene-1-ol; cis-3-Chloro-2-propene-1-ol; trans-3-Chloroallyl aldehyde; trans-3-Chloroacrylic acid; cis-3-Chloroacrylic acid; 1,2-Dichloroethane; 2-Chloroethanol; Chloroacetaldehyde; Chloroacetic acid; Tetrachloroethene; Trichloroethene; trans-1,2-Dichloroethene; cis-1,2-Dichloroethene; Vinyl chloride; Trichloroethanol; TCE epoxide; Dichloroacetate; Trichloroacetate; Chloral; cis-3-Chloroallyl aldehyde; 1,1,1-Trichloroethane; 1,1-Dichloroethane; Chloroethane; Chloroethylene oxide; 2-Hydroxyethyl-CoM; 2-Chloro-2-hydroxyethyl-CoM

[Related pathways]
- Pyruvate metabolism; Glyoxylate and dicarboxylate metabolism; Methane metabolism
